Glycerolipid metabolism in Gopherus evgoodei

Class: Lipid metabolism. Proteins placed by automatic annotation (unreviewed entries).

Member: diacylglycerol kinase (ATP) (EC 2.7.1.107). Genes: DGKH (A0A8C4W9H7), DGKK (A0A8C4WAU1), DGKD (A0A8C4WKB9), DGKI (A0A8C5F2A1)
  a 1,2-diacyl-sn-glycerol + ATP = a 1,2-diacyl-sn-glycero-3-phosphate + ADP + H(+) [RHEA:10272]
  1,2-di-(9Z-octadecenoyl)-sn-glycerol + ATP = 1,2-di-(9Z-octadecenoyl)-sn-glycero-3-phosphate + ADP + H(+) [RHEA:40327]
Member: diacylglycerol kinase (ATP) (EC 2.7.1.107). Genes: DGKB (A0A8C4WI12), DGKA (A0A8C4Y003), DGKG (A0A8C4YJS8)
  a 1,2-diacyl-sn-glycerol + ATP = a 1,2-diacyl-sn-glycero-3-phosphate + ADP + H(+) [RHEA:10272]
  1,2-di-(9Z-octadecenoyl)-sn-glycerol + ATP = 1,2-di-(9Z-octadecenoyl)-sn-glycero-3-phosphate + ADP + H(+) [RHEA:40327]
  1-octadecanoyl-2-(5Z,8Z,11Z,14Z-eicosatetraenoyl)-sn-glycerol + ATP = 1-octadecanoyl-2-(5Z,8Z,11Z,14Z-eicosatetraenoyl)-sn-glycero-3-phosphate + ADP + H(+) [RHEA:40323]
  1,2-didecanoyl-sn-glycerol + ATP = 1,2-didecanoyl-sn-glycero-3-phosphate + ADP + H(+) [RHEA:43428]
Member: diacylglycerol kinase (ATP) (EC 2.7.1.107); alkylglycerol kinase (EC 2.7.1.93). Genes: DGKZ (A0A8C4Y3F9)
  a 1,2-diacyl-sn-glycerol + ATP = a 1,2-diacyl-sn-glycero-3-phosphate + ADP + H(+) [RHEA:10272]
  1,2-di-(9Z-octadecenoyl)-sn-glycerol + ATP = 1,2-di-(9Z-octadecenoyl)-sn-glycero-3-phosphate + ADP + H(+) [RHEA:40327]
  1-octadecanoyl-2-(5Z,8Z,11Z,14Z-eicosatetraenoyl)-sn-glycerol + ATP = 1-octadecanoyl-2-(5Z,8Z,11Z,14Z-eicosatetraenoyl)-sn-glycero-3-phosphate + ADP + H(+) [RHEA:40323]
  1,2-didecanoyl-sn-glycerol + ATP = 1,2-didecanoyl-sn-glycero-3-phosphate + ADP + H(+) [RHEA:43428]
  a 1-O-alkyl-sn-glycerol + ATP = a 1-O-alkyl-sn-glycero-3-phosphate + ADP + H(+) [RHEA:16937]
  1-O-hexadecyl-sn-glycerol + ATP = 1-O-hexadecyl-sn-glycero-3-phosphate + ADP + H(+) [RHEA:41672]
  1-O-alkyl-2-acyl-sn-glycerol + ATP = 1-O-alkyl-2-acyl-sn-glycero-3-phosphate + ADP + H(+) [RHEA:44072]
  1-O-hexadecyl-2-acetyl-sn-glycerol + ATP = 1-O-hexadecyl-2-acetyl-sn-glycero-3-phosphate + ADP + H(+) [RHEA:41676]
  1-O-hexadecyl-2-(5Z,8Z,11Z,14Z-eicosatetraenoyl)-sn-glycerol + ATP = 1-O-hexadecyl-2-(5Z,8Z,11Z,14Z-eicosatetraenoyl)-sn-glycero-3-phosphate + ADP + H(+) [RHEA:40403]
  1-hexadecanoyl-2-(9Z-octadecenoyl)-sn-glycerol + ATP = 1-hexadecanoyl-2-(9Z-octadecenoyl)-sn-glycero-3-phosphate + ADP + H(+) [RHEA:43416]
  1-O-hexadecyl-2-(9Z-octadecenoyl)-sn-glycerol + ATP = 1-O-hexadecyl-2-(9Z-octadecenoyl)-sn-glycero-3-phosphate + ADP + H(+) [RHEA:40407]
  1-hexadecanoyl-2-(5Z,8Z,11Z,14Z-eicosatetraenoyl)-sn-glycerol + ATP = 1-hexadecanoyl-2-(5Z,8Z,11Z,14Z-eicosatetraenoyl)-sn-glycero-3-phosphate + ADP + H(+) [RHEA:40335]
  1,2-di-(5Z,8Z,11Z,14Z)-eicosatetraenoyl-sn-glycerol + ATP = 1,2-di-(5Z,8Z,11Z,14Z)-eicosatetraenoyl-sn-glycero-3-phosphate + ADP + H(+) [RHEA:40351]
  1-eicosanoyl-2-(5Z,8Z,11Z,14Z)-eicosatetraenoyl-sn-glycerol + ATP = 1-eicosanoyl-2-(5Z,8Z,11Z,14Z)-eicosatetraenoyl-sn-glycero-3-phosphate + ADP + H(+) [RHEA:40331]
  1-octadecanoyl-2-(9Z-octadecenoyl)-sn-glycerol + ATP = 1-octadecanoyl-2-(9Z-octadecenoyl)-sn-glycero-3-phosphate + ADP + H(+) [RHEA:43424]
  1-octadecanoyl-2-(4Z,7Z,10Z,13Z,16Z,19Z-docosahexaenoyl)-sn-glycerol + ATP = 1-octadecanoyl-2-(4Z,7Z,10Z,13Z,16Z,19Z-docosahexaenoyl)-sn-glycero-3-phosphate + ADP + H(+) [RHEA:40359]
  1,2-ditetradecanoyl-sn-glycerol + ATP = 1,2-ditetradecanoyl-sn-glycero-3-phosphate + ADP + H(+) [RHEA:43444]
  1-(9Z-octadecenoyl)-2-hexadecanoyl-sn-glycerol + ATP = 1-(9Z)-octadecenoyl-2-hexadecanoyl-sn-glycero-3-phosphate + ADP + H(+) [RHEA:43420]
Member: diacylglycerol kinase (ATP) (EC 2.7.1.107); alkylglycerol kinase (EC 2.7.1.93). Genes: DGKZ (A0A8C4WK91)
  a 1,2-diacyl-sn-glycerol + ATP = a 1,2-diacyl-sn-glycero-3-phosphate + ADP + H(+) [RHEA:10272]
  1,2-di-(9Z-octadecenoyl)-sn-glycerol + ATP = 1,2-di-(9Z-octadecenoyl)-sn-glycero-3-phosphate + ADP + H(+) [RHEA:40327]
  1-octadecanoyl-2-(5Z,8Z,11Z,14Z-eicosatetraenoyl)-sn-glycerol + ATP = 1-octadecanoyl-2-(5Z,8Z,11Z,14Z-eicosatetraenoyl)-sn-glycero-3-phosphate + ADP + H(+) [RHEA:40323]
  1,2-didecanoyl-sn-glycerol + ATP = 1,2-didecanoyl-sn-glycero-3-phosphate + ADP + H(+) [RHEA:43428]
  a 1-O-alkyl-sn-glycerol + ATP = a 1-O-alkyl-sn-glycero-3-phosphate + ADP + H(+) [RHEA:16937]
  1-O-hexadecyl-2-acetyl-sn-glycerol + ATP = 1-O-hexadecyl-2-acetyl-sn-glycero-3-phosphate + ADP + H(+) [RHEA:41676]
  1-O-alkyl-2-acyl-sn-glycerol + ATP = 1-O-alkyl-2-acyl-sn-glycero-3-phosphate + ADP + H(+) [RHEA:44072]
  1-O-hexadecyl-sn-glycerol + ATP = 1-O-hexadecyl-sn-glycero-3-phosphate + ADP + H(+) [RHEA:41672]
  1-O-hexadecyl-2-(5Z,8Z,11Z,14Z-eicosatetraenoyl)-sn-glycerol + ATP = 1-O-hexadecyl-2-(5Z,8Z,11Z,14Z-eicosatetraenoyl)-sn-glycero-3-phosphate + ADP + H(+) [RHEA:40403]
  1-hexadecanoyl-2-(9Z-octadecenoyl)-sn-glycerol + ATP = 1-hexadecanoyl-2-(9Z-octadecenoyl)-sn-glycero-3-phosphate + ADP + H(+) [RHEA:43416]
  1-O-hexadecyl-2-(9Z-octadecenoyl)-sn-glycerol + ATP = 1-O-hexadecyl-2-(9Z-octadecenoyl)-sn-glycero-3-phosphate + ADP + H(+) [RHEA:40407]
  1-eicosanoyl-2-(5Z,8Z,11Z,14Z)-eicosatetraenoyl-sn-glycerol + ATP = 1-eicosanoyl-2-(5Z,8Z,11Z,14Z)-eicosatetraenoyl-sn-glycero-3-phosphate + ADP + H(+) [RHEA:40331]
  1-hexadecanoyl-2-(5Z,8Z,11Z,14Z-eicosatetraenoyl)-sn-glycerol + ATP = 1-hexadecanoyl-2-(5Z,8Z,11Z,14Z-eicosatetraenoyl)-sn-glycero-3-phosphate + ADP + H(+) [RHEA:40335]
  1,2-di-(5Z,8Z,11Z,14Z)-eicosatetraenoyl-sn-glycerol + ATP = 1,2-di-(5Z,8Z,11Z,14Z)-eicosatetraenoyl-sn-glycero-3-phosphate + ADP + H(+) [RHEA:40351]
  1-octadecanoyl-2-(4Z,7Z,10Z,13Z,16Z,19Z-docosahexaenoyl)-sn-glycerol + ATP = 1-octadecanoyl-2-(4Z,7Z,10Z,13Z,16Z,19Z-docosahexaenoyl)-sn-glycero-3-phosphate + ADP + H(+) [RHEA:40359]
  1,2-ditetradecanoyl-sn-glycerol + ATP = 1,2-ditetradecanoyl-sn-glycero-3-phosphate + ADP + H(+) [RHEA:43444]
  1-octadecanoyl-2-(9Z-octadecenoyl)-sn-glycerol + ATP = 1-octadecanoyl-2-(9Z-octadecenoyl)-sn-glycero-3-phosphate + ADP + H(+) [RHEA:43424]
  1-(9Z-octadecenoyl)-2-hexadecanoyl-sn-glycerol + ATP = 1-(9Z)-octadecenoyl-2-hexadecanoyl-sn-glycero-3-phosphate + ADP + H(+) [RHEA:43420]
Member: diacylglycerol kinase (ATP) (EC 2.7.1.107); alkylglycerol kinase (EC 2.7.1.93). Genes: DGKZ (A0A8C4WHI4)
  a 1,2-diacyl-sn-glycerol + ATP = a 1,2-diacyl-sn-glycero-3-phosphate + ADP + H(+) [RHEA:10272]
  1,2-di-(9Z-octadecenoyl)-sn-glycerol + ATP = 1,2-di-(9Z-octadecenoyl)-sn-glycero-3-phosphate + ADP + H(+) [RHEA:40327]
  1-octadecanoyl-2-(5Z,8Z,11Z,14Z-eicosatetraenoyl)-sn-glycerol + ATP = 1-octadecanoyl-2-(5Z,8Z,11Z,14Z-eicosatetraenoyl)-sn-glycero-3-phosphate + ADP + H(+) [RHEA:40323]
  1,2-didecanoyl-sn-glycerol + ATP = 1,2-didecanoyl-sn-glycero-3-phosphate + ADP + H(+) [RHEA:43428]
  1-O-hexadecyl-2-acetyl-sn-glycerol + ATP = 1-O-hexadecyl-2-acetyl-sn-glycero-3-phosphate + ADP + H(+) [RHEA:41676]
  1-O-hexadecyl-sn-glycerol + ATP = 1-O-hexadecyl-sn-glycero-3-phosphate + ADP + H(+) [RHEA:41672]
  1-O-alkyl-2-acyl-sn-glycerol + ATP = 1-O-alkyl-2-acyl-sn-glycero-3-phosphate + ADP + H(+) [RHEA:44072]
  a 1-O-alkyl-sn-glycerol + ATP = a 1-O-alkyl-sn-glycero-3-phosphate + ADP + H(+) [RHEA:16937]
  1-O-hexadecyl-2-(9Z-octadecenoyl)-sn-glycerol + ATP = 1-O-hexadecyl-2-(9Z-octadecenoyl)-sn-glycero-3-phosphate + ADP + H(+) [RHEA:40407]
  1-O-hexadecyl-2-(5Z,8Z,11Z,14Z-eicosatetraenoyl)-sn-glycerol + ATP = 1-O-hexadecyl-2-(5Z,8Z,11Z,14Z-eicosatetraenoyl)-sn-glycero-3-phosphate + ADP + H(+) [RHEA:40403]
  1-hexadecanoyl-2-(9Z-octadecenoyl)-sn-glycerol + ATP = 1-hexadecanoyl-2-(9Z-octadecenoyl)-sn-glycero-3-phosphate + ADP + H(+) [RHEA:43416]
  1-eicosanoyl-2-(5Z,8Z,11Z,14Z)-eicosatetraenoyl-sn-glycerol + ATP = 1-eicosanoyl-2-(5Z,8Z,11Z,14Z)-eicosatetraenoyl-sn-glycero-3-phosphate + ADP + H(+) [RHEA:40331]
  1,2-di-(5Z,8Z,11Z,14Z)-eicosatetraenoyl-sn-glycerol + ATP = 1,2-di-(5Z,8Z,11Z,14Z)-eicosatetraenoyl-sn-glycero-3-phosphate + ADP + H(+) [RHEA:40351]
  1-hexadecanoyl-2-(5Z,8Z,11Z,14Z-eicosatetraenoyl)-sn-glycerol + ATP = 1-hexadecanoyl-2-(5Z,8Z,11Z,14Z-eicosatetraenoyl)-sn-glycero-3-phosphate + ADP + H(+) [RHEA:40335]
  1-octadecanoyl-2-(9Z-octadecenoyl)-sn-glycerol + ATP = 1-octadecanoyl-2-(9Z-octadecenoyl)-sn-glycero-3-phosphate + ADP + H(+) [RHEA:43424]
  1-octadecanoyl-2-(4Z,7Z,10Z,13Z,16Z,19Z-docosahexaenoyl)-sn-glycerol + ATP = 1-octadecanoyl-2-(4Z,7Z,10Z,13Z,16Z,19Z-docosahexaenoyl)-sn-glycero-3-phosphate + ADP + H(+) [RHEA:40359]
  1,2-ditetradecanoyl-sn-glycerol + ATP = 1,2-ditetradecanoyl-sn-glycero-3-phosphate + ADP + H(+) [RHEA:43444]
  1-(9Z-octadecenoyl)-2-hexadecanoyl-sn-glycerol + ATP = 1-(9Z)-octadecenoyl-2-hexadecanoyl-sn-glycero-3-phosphate + ADP + H(+) [RHEA:43420]
Member: diacylglycerol kinase (ATP) (EC 2.7.1.107); alkylglycerol kinase (EC 2.7.1.93). Genes: DGKQ (A0A8C4VNZ9)
  a 1,2-diacyl-sn-glycerol + ATP = a 1,2-diacyl-sn-glycero-3-phosphate + ADP + H(+) [RHEA:10272]
  1,2-di-(9Z-octadecenoyl)-sn-glycerol + ATP = 1,2-di-(9Z-octadecenoyl)-sn-glycero-3-phosphate + ADP + H(+) [RHEA:40327]
  1-octadecanoyl-2-(5Z,8Z,11Z,14Z-eicosatetraenoyl)-sn-glycerol + ATP = 1-octadecanoyl-2-(5Z,8Z,11Z,14Z-eicosatetraenoyl)-sn-glycero-3-phosphate + ADP + H(+) [RHEA:40323]
  1-O-alkyl-2-acyl-sn-glycerol + ATP = 1-O-alkyl-2-acyl-sn-glycero-3-phosphate + ADP + H(+) [RHEA:44072]
  a 1-O-alkyl-sn-glycerol + ATP = a 1-O-alkyl-sn-glycero-3-phosphate + ADP + H(+) [RHEA:16937]
  1-O-hexadecyl-sn-glycerol + ATP = 1-O-hexadecyl-sn-glycero-3-phosphate + ADP + H(+) [RHEA:41672]
  1-O-hexadecyl-2-acetyl-sn-glycerol + ATP = 1-O-hexadecyl-2-acetyl-sn-glycero-3-phosphate + ADP + H(+) [RHEA:41676]
Member: diacylglycerol kinase (ATP) (EC 2.7.1.107). Genes: DGKE (A0A8C4Y4J8)
  a 1,2-diacyl-sn-glycerol + ATP = a 1,2-diacyl-sn-glycero-3-phosphate + ADP + H(+) [RHEA:10272]
  1,2-di-(9Z-octadecenoyl)-sn-glycerol + ATP = 1,2-di-(9Z-octadecenoyl)-sn-glycero-3-phosphate + ADP + H(+) [RHEA:40327]
  1-octadecanoyl-2-(9Z,12Z)-octadecadienoyl-sn-glycerol + ATP = 1-octadecanoyl-2-(9Z,12Z-octadecadienoyl)-sn-glycero-3-phosphate + ADP + H(+) [RHEA:40339]
  1,2-di-(5Z,8Z,11Z,14Z)-eicosatetraenoyl-sn-glycerol + ATP = 1,2-di-(5Z,8Z,11Z,14Z)-eicosatetraenoyl-sn-glycero-3-phosphate + ADP + H(+) [RHEA:40351]
  1-eicosanoyl-2-(5Z,8Z,11Z,14Z)-eicosatetraenoyl-sn-glycerol + ATP = 1-eicosanoyl-2-(5Z,8Z,11Z,14Z)-eicosatetraenoyl-sn-glycero-3-phosphate + ADP + H(+) [RHEA:40331]
  1-hexadecanoyl-2-(5Z,8Z,11Z,14Z-eicosatetraenoyl)-sn-glycerol + ATP = 1-hexadecanoyl-2-(5Z,8Z,11Z,14Z-eicosatetraenoyl)-sn-glycero-3-phosphate + ADP + H(+) [RHEA:40335]
  1,2-di-(9Z,12Z-octadecadienoyl)-sn-glycerol + ATP = 1,2-di-(9Z,12Z-octadecadienoyl)-sn-glycero-3-phosphate + ADP + H(+) [RHEA:40355]
Member: diacylglycerol kinase (ATP) (EC 2.7.1.107); ceramide kinase (EC 2.7.1.138); acylglycerol kinase (EC 2.7.1.94). Genes: AGK (A0A8C4Y1F4)
  a 1,2-diacyl-sn-glycerol + ATP = a 1,2-diacyl-sn-glycero-3-phosphate + ADP + H(+) [RHEA:10272]
  1,2-di-(9Z-octadecenoyl)-sn-glycerol + ATP = 1,2-di-(9Z-octadecenoyl)-sn-glycero-3-phosphate + ADP + H(+) [RHEA:40327]
  1-hexadecanoyl-sn-glycerol + ATP = 1-hexadecanoyl-sn-glycero-3-phosphate + ADP + H(+) [RHEA:43308]
  N-(hexanoyl)sphing-4-enine + ATP = N-hexanoylsphing-4-enine 1-phosphate + ADP + H(+) [RHEA:43312]
  2-(5Z,8Z,11Z,14Z-eicosatetraenoyl)-glycerol + ATP = 2-(5Z,8Z,11Z,14Z-eicosatetraenoyl)-sn-glycero-3-phosphate + ADP + H(+) [RHEA:43316]
  an N-acylsphing-4-enine + ATP = an N-acylsphing-4-enine 1-phosphate + ADP + H(+) [RHEA:17929]
  a monoacylglycerol + ATP = a monoacyl-sn-glycero-3-phosphate + ADP + H(+) [RHEA:19293]
  a 2-acylglycerol + ATP = a 2-acyl-sn-glycerol 3-phosphate + ADP + H(+) [RHEA:39847]
  a 1-acyl-sn-glycerol + ATP = a 1-acyl-sn-glycero-3-phosphate + ADP + H(+) [RHEA:33747]
  1-(5Z,8Z,11Z,14Z-eicosatetraenoyl)-sn-glycerol + ATP = 1-(5Z,8Z,11Z,14Z-eicosatetraenoyl)-sn-glycero-3-phosphate + ADP + H(+) [RHEA:43328]
  1-(9Z-octadecenoyl)-sn-glycerol + ATP = 1-(9Z-octadecenoyl)-sn-glycero-3-phosphate + ADP + H(+) [RHEA:41079]
Member: diacylglycerol O-acyltransferase (EC 2.3.1.20); retinol O-fatty-acyltransferase (EC 2.3.1.76). Genes: DGAT1 (A0A8C4VF86)
  hexadecan-1-ol + hexadecanoyl-CoA = hexadecyl hexadecanoate + CoA [RHEA:38167]
  1,2-di-(9Z-octadecenoyl)-sn-glycerol + (9Z)-octadecenoyl-CoA = 1,2,3-tri-(9Z-octadecenoyl)-glycerol + CoA [RHEA:38219]
  an acyl-CoA + a 1,2-diacyl-sn-glycerol = a triacyl-sn-glycerol + CoA [RHEA:10868]
  1-O-(9Z-octadecenyl)-glycerol + (9Z)-octadecenoyl-CoA = 1-O-(9Z-octadecyl)-3-(9Z-octadecenoyl)-glycerol + CoA [RHEA:55340]
  hexadecane-1,2-diol + hexadecanoyl-CoA = 2-hydroxyhexadecyl hexadecanoate + CoA [RHEA:38171]
  2-(9Z-octadecenoyl)-glycerol + hexadecanoyl-CoA = 1-hexadecanoyl-2-(9Z-octadecenoyl)-sn-glycerol + CoA [RHEA:38071]
  2-(9Z-octadecenoyl)-glycerol + (9Z)-octadecenoyl-CoA = 1,2-di-(9Z-octadecenoyl)-sn-glycerol + CoA [RHEA:37911]
  1-(9Z-octadecenoyl)-glycerol + (9Z)-octadecenoyl-CoA = 1,2-di-(9Z-octadecenoyl)-glycerol + CoA [RHEA:37915]
  1,3-di-(9Z-octadecenoyl)-glycerol + (9Z)-octadecenoyl-CoA = 1,2,3-tri-(9Z-octadecenoyl)-glycerol + CoA [RHEA:38435]
  hexadecane-1,2-diol + 2 hexadecanoyl-CoA = 1,2-O,O-dihexadecanoyl-1,2-hexadecanediol + 2 CoA [RHEA:38211]
  13-cis-retinol + hexadecanoyl-CoA = 13-cis-retinyl hexadecanoate + CoA [RHEA:55296]
  all-trans-retinol + hexadecanoyl-CoA = all-trans-retinyl hexadecanoate + CoA [RHEA:38175]
  1-octadecanoyl-2-(5Z,8Z,11Z,14Z-eicosatetraenoyl)-sn-glycerol + (9Z)-octadecenoyl-CoA = 1-octadecanoyl-2-(5Z,8Z,11Z,14Z)-eicosatetraenoyl-3-(9Z)-octadecenoyl-sn-glycerol + CoA [RHEA:38307]
  all-trans-retinol + an acyl-CoA = an all-trans-retinyl ester + CoA [RHEA:11488]
  1,2-di-(9Z-octadecenoyl)-sn-glycerol + hexadecanoyl-CoA = 1,2-di-(9Z)-octadecenoyl-3-hexadecanoyl-sn-glycerol + CoA [RHEA:38163]
  1-O-(9Z-octadecyl)-3-(9Z-octadecenoyl)-glycerol + (9Z)-octadecenoyl-CoA = 1-O-(9Z-octadecenyl)-2,3-di-(9Z-octadecenoyl)glycerol + CoA [RHEA:55344]
  1,2-di-(9Z-octadecenoyl)-glycerol + (9Z)-octadecenoate + H(+) = 1,2,3-tri-(9Z-octadecenoyl)-glycerol + H2O [RHEA:38379]
  2,3-di-(9Z)-octadecenoyl-sn-glycerol + (9Z)-octadecenoyl-CoA = 1,2,3-tri-(9Z-octadecenoyl)-glycerol + CoA [RHEA:38439]
Member: diacylglycerol kinase (ATP) (EC 2.7.1.107). Genes: DGKD (A0A8C4WL18), DGKI (A0A8C4YNF4)
  1,2-di-(9Z-octadecenoyl)-sn-glycerol + ATP = 1,2-di-(9Z-octadecenoyl)-sn-glycero-3-phosphate + ADP + H(+) [RHEA:40327]
  a 1,2-diacyl-sn-glycerol + ATP = a 1,2-diacyl-sn-glycero-3-phosphate + ADP + H(+) [RHEA:10272]
Member: diacylglycerol kinase (ATP) (EC 2.7.1.107). Genes: DGKA (A0A8C4VY74), DGKB (A0A8C4WCQ8), DGKG (A0A8C4YK03)
  1,2-di-(9Z-octadecenoyl)-sn-glycerol + ATP = 1,2-di-(9Z-octadecenoyl)-sn-glycero-3-phosphate + ADP + H(+) [RHEA:40327]
  a 1,2-diacyl-sn-glycerol + ATP = a 1,2-diacyl-sn-glycero-3-phosphate + ADP + H(+) [RHEA:10272]
  1-octadecanoyl-2-(5Z,8Z,11Z,14Z-eicosatetraenoyl)-sn-glycerol + ATP = 1-octadecanoyl-2-(5Z,8Z,11Z,14Z-eicosatetraenoyl)-sn-glycero-3-phosphate + ADP + H(+) [RHEA:40323]
  1,2-didecanoyl-sn-glycerol + ATP = 1,2-didecanoyl-sn-glycero-3-phosphate + ADP + H(+) [RHEA:43428]
Member: diacylglycerol kinase (ATP) (EC 2.7.1.107); alkylglycerol kinase (EC 2.7.1.93). Genes: DGKZ (A0A8C4WH71)
  1,2-di-(9Z-octadecenoyl)-sn-glycerol + ATP = 1,2-di-(9Z-octadecenoyl)-sn-glycero-3-phosphate + ADP + H(+) [RHEA:40327]
  a 1,2-diacyl-sn-glycerol + ATP = a 1,2-diacyl-sn-glycero-3-phosphate + ADP + H(+) [RHEA:10272]
  1-octadecanoyl-2-(5Z,8Z,11Z,14Z-eicosatetraenoyl)-sn-glycerol + ATP = 1-octadecanoyl-2-(5Z,8Z,11Z,14Z-eicosatetraenoyl)-sn-glycero-3-phosphate + ADP + H(+) [RHEA:40323]
  1,2-didecanoyl-sn-glycerol + ATP = 1,2-didecanoyl-sn-glycero-3-phosphate + ADP + H(+) [RHEA:43428]
  a 1-O-alkyl-sn-glycerol + ATP = a 1-O-alkyl-sn-glycero-3-phosphate + ADP + H(+) [RHEA:16937]
  1-O-hexadecyl-2-acetyl-sn-glycerol + ATP = 1-O-hexadecyl-2-acetyl-sn-glycero-3-phosphate + ADP + H(+) [RHEA:41676]
  1-O-hexadecyl-sn-glycerol + ATP = 1-O-hexadecyl-sn-glycero-3-phosphate + ADP + H(+) [RHEA:41672]
  1-O-alkyl-2-acyl-sn-glycerol + ATP = 1-O-alkyl-2-acyl-sn-glycero-3-phosphate + ADP + H(+) [RHEA:44072]
  1-O-hexadecyl-2-(9Z-octadecenoyl)-sn-glycerol + ATP = 1-O-hexadecyl-2-(9Z-octadecenoyl)-sn-glycero-3-phosphate + ADP + H(+) [RHEA:40407]
  1-O-hexadecyl-2-(5Z,8Z,11Z,14Z-eicosatetraenoyl)-sn-glycerol + ATP = 1-O-hexadecyl-2-(5Z,8Z,11Z,14Z-eicosatetraenoyl)-sn-glycero-3-phosphate + ADP + H(+) [RHEA:40403]
  1-hexadecanoyl-2-(9Z-octadecenoyl)-sn-glycerol + ATP = 1-hexadecanoyl-2-(9Z-octadecenoyl)-sn-glycero-3-phosphate + ADP + H(+) [RHEA:43416]
  1-eicosanoyl-2-(5Z,8Z,11Z,14Z)-eicosatetraenoyl-sn-glycerol + ATP = 1-eicosanoyl-2-(5Z,8Z,11Z,14Z)-eicosatetraenoyl-sn-glycero-3-phosphate + ADP + H(+) [RHEA:40331]
  1,2-di-(5Z,8Z,11Z,14Z)-eicosatetraenoyl-sn-glycerol + ATP = 1,2-di-(5Z,8Z,11Z,14Z)-eicosatetraenoyl-sn-glycero-3-phosphate + ADP + H(+) [RHEA:40351]
  1-hexadecanoyl-2-(5Z,8Z,11Z,14Z-eicosatetraenoyl)-sn-glycerol + ATP = 1-hexadecanoyl-2-(5Z,8Z,11Z,14Z-eicosatetraenoyl)-sn-glycero-3-phosphate + ADP + H(+) [RHEA:40335]
  1,2-ditetradecanoyl-sn-glycerol + ATP = 1,2-ditetradecanoyl-sn-glycero-3-phosphate + ADP + H(+) [RHEA:43444]
  1-(9Z-octadecenoyl)-2-hexadecanoyl-sn-glycerol + ATP = 1-(9Z)-octadecenoyl-2-hexadecanoyl-sn-glycero-3-phosphate + ADP + H(+) [RHEA:43420]
  1-octadecanoyl-2-(4Z,7Z,10Z,13Z,16Z,19Z-docosahexaenoyl)-sn-glycerol + ATP = 1-octadecanoyl-2-(4Z,7Z,10Z,13Z,16Z,19Z-docosahexaenoyl)-sn-glycero-3-phosphate + ADP + H(+) [RHEA:40359]
  1-octadecanoyl-2-(9Z-octadecenoyl)-sn-glycerol + ATP = 1-octadecanoyl-2-(9Z-octadecenoyl)-sn-glycero-3-phosphate + ADP + H(+) [RHEA:43424]
